Creatine biosynthesis in Leptotrombidium deliense

Class: Amine and polyamine biosynthesis. Proteins placed by automatic annotation (unreviewed entries).

Sub-pathway: creatine from L-arginine and glycine
Step 1 of 2: glycine amidinotransferase (EC 2.1.4.1). Genes: B4U80_12649 (A0A443QBN6), B4U80_11862 (A0A443S1L6), B4U80_13480 (A0A443S5S5), B4U80_12549 (A0A443SSG1), B4U80_12757 (A0A443SW08)
  L-arginine + glycine = guanidinoacetate + L-ornithine [RHEA:13201]
